7,8-dihydroneopterin triphosphate biosynthesis in Pandoraea morbifera

Class: Cofactor biosynthesis. Proteins placed by automatic annotation (unreviewed entries).

Sub-pathway: 7,8-dihydroneopterin triphosphate from GTP
Step 1 of 1: GTP cyclohydrolase I (EC 3.5.4.16). Genes: folE2 (PMO31116_02721, A0A5E4VM51), folE (PMO31116_02806, A0A5E4VRN6), PMO31116_02755 (A0A5E4VRU4)
  GTP + H2O = 7,8-dihydroneopterin 3'-triphosphate + formate + H(+) [RHEA:17473]
